Organism: Nicotiana tomentosiformis
Source: PlantRegMap

Genes with the motif in their promoter (396):
LOC104098716, LOC104089581, LOC104090233, LOC104107189, LOC104103005, LOC104092581, LOC104100180, LOC104114933, LOC104094052, LOC104106135, LOC104106090, LOC104119942, LOC104097503, LOC104120836, LOC104091689, LOC104088405, LOC104112531, LOC104109396, LOC104105670, LOC104091713, TRNAL-UAG, LOC104109915, TRNAG-GCC, LOC104091938, LOC104094221,
LOC104096462, LOC104121257, LOC104106947, LOC104120643, LOC104090348, LOC104091628, LOC104119498, LOC104115445, LOC104121171, LOC104119884, LOC104097052, LOC104086012, LOC104084567, LOC104090595, LOC104119990, LOC104105859, LOC104094269, LOC104086868, LOC104100528, LOC104109209, LOC104104415, LOC104100254, LOC104106691, LOC104108054, LOC104108142,
LOC104087268, LOC104090261, LOC104085007, LOC104110781, LOC104085971, LOC104111065, LOC104095172, LOC104103740, LOC104090230, LOC104107114, LOC104116780, LOC104086533, LOC104114187, LOC104115517, LOC104102461, LOC104091962, LOC104111291, LOC104108065, LOC104089190, LOC104114824, LOC104106435, LOC104109778, LOC104088197, LOC104101021, LOC104113407,
LOC104111114, LOC104104500, LOC104097240, LOC104090669, LOC104085517, LOC104096877, LOC104088199, LOC104098736, LOC104096357, LOC104120094, LOC104086420, LOC104088480, LOC104088110, LOC104115230, LOC104087473, LOC104086066, LOC104103041, LOC104112810, LOC104093531, LOC104104854, LOC104117069, LOC104094078, LOC104120703, LOC104102511, LOC104105580,
LOC104109380, LOC104102371, LOC104111417, LOC104115531, LOC104120999, LOC104117418, LOC104086062, LOC104091817, LOC104101290, LOC104112565, LOC104093237, LOC104105997, LOC104119446, LOC104088898, LOC104095356, LOC104120051, LOC104085321, LOC104094456, LOC104109167, LOC104085299, LOC104086338, LOC104116764, LOC104097202, LOC104111773, LOC104092558,
LOC104104885, LOC104105609, LOC104093131, LOC104096960, LOC104118593, LOC104111750, LOC104088215, LOC104108026, LOC104088404, LOC104096443, LOC104111728, LOC104094899, LOC104107376, LOC104085219, LOC104090253, LOC104116083, LOC104093326, LOC104088016, LOC104087139, LOC104101513, LOC104091955, LOC104103357, LOC104098325, LOC104112886, LOC104084807,
LOC104089368, LOC104095489, LOC104119160, LOC104090871, LOC104102754, LOC104101896, LOC104113550, LOC104120932, LOC104087110, LOC104108206, LOC104089294, LOC104120002, LOC104110450, LOC104107739, LOC104101194, LOC104102510, LOC104119197, LOC104102084, LOC104085501, LOC104086963, LOC104106733, LOC104105683, LOC104089213, LOC104115676, LOC104121252,
LOC104101045, LOC104087421, LOC104102547, LOC104114349, LOC104099534, LOC104108212, LOC104100330, LOC104108673, LOC104100564, LOC104084919, LOC104102666, LOC104104597, LOC104096398, LOC104111813, LOC104096961, LOC104096447, LOC104089854, LOC104087365, LOC104088439, TRNAA-UGC, LOC104112104, LOC104106085, LOC104096956, LOC104092079, LOC104091011,
LOC104100570, LOC104093724, LOC104096579, LOC104117076, LOC104102234, LOC104114059, LOC104120539, LOC104101527, LOC104106453, LOC104107944, LOC104106110, LOC104095154, LOC104102382, LOC104107319, LOC104100575, LOC104100816, LOC104091753, LOC104116713, TRNAW-CCA, LOC104087954, LOC104096224, LOC104093863, LOC104096876, LOC104091567, LOC104115129,
LOC104114583, LOC104099248, LOC104090377, LOC104086357, TRNAN-GUU, LOC104117171, LOC104102464, LOC104118296, LOC104107193, LOC104091074, LOC104090343, LOC104119284, LOC104109820, LOC104089389, LOC104099672, LOC104090454, LOC104111052, LOC104119180, LOC104119402, LOC104093432, LOC104100146, LOC104114141, LOC104092160, LOC104115373, LOC104089093,
LOC104114750, LOC104107872, LOC104085945, LOC104091744, LOC104102979, LOC104112888, LOC104085221, LOC104091592, LOC104111359, LOC104085398, LOC104084642, LOC104096378, LOC104099206, LOC104117899, LOC104116981, LOC104094426, LOC104104606, LOC104098289, LOC104094338, LOC104101920, LOC104119003, LOC104118072, LOC104094933, TRNAM-CAU, LOC104103226,
LOC104093607, LOC104091078, LOC104090046, LOC104110151, LOC104110604, LOC104098398, LOC104119536, LOC104088744, LOC104092103, LOC104107783, LOC104093386, LOC104112819, LOC104105210, LOC104105567, LOC104088323, LOC104090634, LOC104118412, LOC104118445, LOC104115879, LOC104118061, LOC104107999, LOC104117477, LOC104100326, LOC104108575, LOC104118202,
LOC104118932, LOC104103506, LOC104093965, LOC104115475, LOC104097618, LOC104103184, LOC104086212, LOC104115392, LOC104095422, LOC104115894, LOC104116294, LOC104086389, LOC104086239, LOC104087510, LOC104086269, LOC104092624, LOC104113108, LOC104096288, LOC104097426, LOC104086842, LOC104109087, LOC104107937, LOC104089173, LOC104095971, LOC104117219,
LOC104106401, LOC104104150, LOC104086680, LOC104096400, LOC104095742, LOC104112047, LOC104111732, LOC104118963, LOC104086532, LOC104093102, LOC104095636, LOC104091975, LOC104117847, LOC104107184, LOC104090155, LOC104106946, LOC104105118, LOC104110530, LOC104110341, LOC104117235, LOC104116120, LOC104120642, LOC104084530, LOC104094774, LOC104096505,
LOC104092216, LOC104087214, LOC104104498, LOC104091426, LOC104112025, LOC104107026, LOC104109562, LOC104091671, LOC104108912, LOC104097549, LOC104096768, LOC104092360, LOC104095697, LOC104093737, LOC104114827, LOC104109953, LOC104093725, TRNAP-UGG, LOC104088933, LOC104097450, LOC104115029, LOC104097022, LOC104100824, LOC104119806, LOC104121265,
LOC104116916, LOC104114154, LOC104089773, LOC104086777, LOC104100657, LOC104121663, LOC104113735, LOC104091267, LOC104100012, LOC104104556, LOC104110690, LOC104121005, LOC104090079, LOC104095292, LOC104105397, LOC104095934, LOC104100561, LOC104119555, LOC104120611, LOC104103621, LOC104104487

Regulon: LOC104099826 targets
